# RNA processing > RNA modification > tRNA methylation > tRNA adenosine-methyltransferase (TRM13)

Organism: Malus domestica
Source: MapMan bin assignment (PLAZA 5.0)

Genes assigned to this bin (2):
- MD17G1281000
- MD09G1293200

Identifier: 16.5.7.12
Parent bin: RNA processing > RNA modification > tRNA methylation
